XMP biosynthesis via de novo pathway in Duganella guangzhouensis

Class: Purine metabolism. Proteins placed by automatic annotation (unreviewed entries).

Sub-pathway: XMP from IMP
Step 1 of 1: IMP dehydrogenase (EC 1.1.1.205). Genes: guaB (GJ699_08265, A0A6I2KZR5)
  IMP + NAD(+) + H2O = XMP + NADH + H(+) [RHEA:11708]
